A KEGG organism pathway
Organism: Loa loa (eye worm) (Eukaryotes > Animals > other Ecdysozoa > Nematodes)
Projected from a reference pathway through KEGG orthologs, so not all of it need apply to this organism.

## Genes
LOAG_17484: niemann-Pick C1 protein [K12385]
LOAG_18865: immunoglobulin I-set domain-containing protein [K06491]

The pathway described above: Virion - Ebolavirus, Lyssavirus and Morbillivirus - Loa loa (eye worm)
KEGG pathway loa03265
Class: Genetic Information Processing > Information processing in viruses
